Organism: Bacillus taeanensis. Proteins placed by automatic annotation (unreviewed entries).

Sub-pathway: glycine from L-serine
Step 1 of 1: glycine hydroxymethyltransferase (EC 2.1.2.1). Genes: glyA (DS031_15295, A0A366XS46), glyA (DS031_16640, A0A366XWW4)
  (6R)-5,10-methylene-5,6,7,8-tetrahydrofolate + glycine + H2O = (6S)-5,6,7,8-tetrahydrofolate + L-serine [RHEA:15481]

Pathway: glycine biosynthesis (amino-acid biosynthesis) in Bacillus taeanensis.
